L-phenylalanine biosynthesis in Phocicoccus pinnipedialis

Class: Amino-acid biosynthesis. Proteins placed by automatic annotation (unreviewed entries).

Sub-pathway: phenylpyruvate from prephenate
Step 1 of 1: prephenate dehydratase (EC 4.2.1.51). Genes: pheA (JEOPIN946_00747, A0A6V7R8Q1)
  prephenate + H(+) = 3-phenylpyruvate + CO2 + H2O [RHEA:21648]
